Thiamine diphosphate biosynthesis in Bacteroides graminisolvens DSM 19988 = JCM 15093

Class: Cofactor biosynthesis. Proteins placed by automatic annotation (unreviewed entries).

Sub-pathway: thiamine phosphate from 4-amino-2-methyl-5-diphosphomethylpyrimidine and 4-methyl-5-(2-phosphoethyl)-thiazole
Step 1 of 1: thiamine phosphate synthase (EC 2.5.1.3). Genes: thiE (JCM15093_510, A0A069CXU5)
  2-(2-carboxy-4-methylthiazol-5-yl)ethyl phosphate + 4-amino-2-methyl-5-(diphosphooxymethyl)pyrimidine + 2 H(+) = thiamine phosphate + CO2 + diphosphate [RHEA:47848]
  2-[(2R,5Z)-2-carboxy-4-methylthiazol-5(2H)-ylidene]ethyl phosphate + 4-amino-2-methyl-5-(diphosphooxymethyl)pyrimidine + 2 H(+) = thiamine phosphate + CO2 + diphosphate [RHEA:47844]
  4-methyl-5-(2-phosphooxyethyl)-thiazole + 4-amino-2-methyl-5-(diphosphooxymethyl)pyrimidine + H(+) = thiamine phosphate + diphosphate [RHEA:22328]

Sub-pathway: thiamine diphosphate from thiamine phosphate
Step 1 of 1: thiamine-phosphate kinase (EC 2.7.4.16). Genes: thiL (JCM15093_3156, A0A069DC27)
  thiamine phosphate + ATP = thiamine diphosphate + ADP [RHEA:15913]

Not placed at a step:
Member: thiazole synthase (EC 2.8.1.10). Genes: thiG (JCM15093_511, A0A069D5D6)
  [ThiS sulfur-carrier protein]-C-terminal-Gly-aminoethanethioate + 2-iminoacetate + 1-deoxy-D-xylulose 5-phosphate = [ThiS sulfur-carrier protein]-C-terminal Gly-Gly + 2-[(2R,5Z)-2-carboxy-4-methylthiazol-5(2H)-ylidene]ethyl phosphate + 2 H2O + H(+) [RHEA:26297]
